IMP biosynthesis via de novo pathway in Laticauda laticaudata

Class: Purine metabolism. Proteins placed by automatic annotation (unreviewed entries).

Sub-pathway: 5-amino-1-(5-phospho-D-ribosyl)imidazole from N(2)-formyl-N(1)-(5-phospho-D-ribosyl)glycinamide
Step 2 of 2: phosphoribosylformylglycinamidine cyclo-ligase (EC 6.3.3.1); phosphoribosylamine--glycine ligase (EC 6.3.4.13); phosphoribosylglycinamide formyltransferase 1 (EC 2.1.2.2). Genes: GART (A0A8C5S832)
  2-formamido-N(1)-(5-O-phospho-beta-D-ribosyl)acetamidine + ATP = 5-amino-1-(5-phospho-beta-D-ribosyl)imidazole + ADP + phosphate + H(+) [RHEA:23032]
  5-phospho-beta-D-ribosylamine + glycine + ATP = N(1)-(5-phospho-beta-D-ribosyl)glycinamide + ADP + phosphate + H(+) [RHEA:17453]
  N(1)-(5-phospho-beta-D-ribosyl)glycinamide + (6R)-10-formyltetrahydrofolate = N(2)-formyl-N(1)-(5-phospho-beta-D-ribosyl)glycinamide + (6S)-5,6,7,8-tetrahydrofolate + H(+) [RHEA:15053]

Sub-pathway: N(1)-(5-phospho-D-ribosyl)glycinamide from 5-phospho-alpha-D-ribose 1-diphosphate
Step 1 of 2: amidophosphoribosyltransferase (EC 2.4.2.14). Genes: PPAT (A0A8C5WSP7)
  5-phospho-beta-D-ribosylamine + L-glutamate + diphosphate = 5-phospho-alpha-D-ribose 1-diphosphate + L-glutamine + H2O [RHEA:14905]

Not placed at a step:
Other members. Genes: ENSLLTG00000005180.1 (A0A8C5RSC3), ENSLLTG00000008319.1 (A0A8C5S3D1), PFAS (A0A8C5SDQ3), ENSLLTG00000006306.1 (A0A8C5WRG2)
